Organism: Acidovorax kalamii. Proteins placed by automatic annotation (unreviewed entries).

Member: UDP-N-acetylglucosamine diphosphorylase (EC 2.7.7.23); glucosamine-1-phosphate N-acetyltransferase (EC 2.3.1.157). Genes: glmU (CBY09_21625, A0A235EGI0)
  N-acetyl-alpha-D-glucosamine 1-phosphate + UTP + H(+) = UDP-N-acetyl-alpha-D-glucosamine + diphosphate [RHEA:13509]
  alpha-D-glucosamine 1-phosphate + acetyl-CoA = N-acetyl-alpha-D-glucosamine 1-phosphate + CoA + H(+) [RHEA:13725]
Member: UDP-3-O-(3-hydroxymyristoyl)glucosamine N-acyltransferase (EC 2.3.1.191). Genes: lpxD (CBY09_07315, A0A235ERT7)
  a UDP-3-O-[(3R)-3-hydroxyacyl]-alpha-D-glucosamine + a (3R)-hydroxyacyl-[ACP] = a UDP-2-N,3-O-bis[(3R)-3-hydroxyacyl]-alpha-D-glucosamine + holo-[ACP] + H(+) [RHEA:53836]
Member: lipid-A-disaccharide synthase (EC 2.4.1.182). Genes: lpxB (CBY09_07330, A0A235ERF4)
  a lipid X + a UDP-2-N,3-O-bis[(3R)-3-hydroxyacyl]-alpha-D-glucosamine = a lipid A disaccharide + UDP + H(+) [RHEA:67828]

Pathway: LPS lipid A biosynthesis (bacterial outer membrane biogenesis) in Acidovorax kalamii.
